Protein biosynthesis > organelle machinery > plastidial ribosome > small ribosomal subunit proteome > component psRPS21 or mtRPS21
Allium sativum, MapMan bin assignment (PLAZA 5.0)

Identifier: 17.7.2.2.21
Parent bin: Protein biosynthesis > organelle machinery > plastidial ribosome > small ribosomal subunit proteome

Genes assigned to this bin (5):
Asa0G05072, Asa1G04088, Asa4G04241, Asa5G04856, Asa6G05517
